Organism: Oryza sativa aus subgroup

Inferred computationally, by protein orthology, from the curated rice pathway; names of forms and residue numbers follow that pathway's proteins.

Steps:

1. carlactone [cytosol]->strigolactone [cytosol]
Equation: carlactone => strigolactone
Takes place in: cytosol
Enzyme or catalyst: Homologues of MAX1-like (LOC_Os01g50580), oxidoreductase activity, acting on paired donors, with incorporation or reduction of molecular oxygen, NAD(P)H as one donor, and incorporation of one atom of oxygen (EC 1.14.13)
Where:
  Homologues of MAX1-like (LOC_Os01g50580) = any of Os02t0221900-01, Os02t0221900-02

Genes (2): Os02t0221900-01, Os02t0221900-02

These steps make up the pathway: Strigolactone biosynthesis
Plant Reactome R-OKA-5367729; GO: strigolactone biosynthetic process (GO:1901601)

Parent pathway: Hormone signaling, transport, and metabolism; Strigolactone signaling